Phosphatidylethanolamine biosynthesis in Cesiribacter andamanensis AMV16

Class: Phospholipid metabolism. Proteins placed by automatic annotation (unreviewed entries).

Sub-pathway: phosphatidylethanolamine from CDP-diacylglycerol
Step 2 of 2: phosphatidylserine decarboxylase (EC 4.1.1.65). Genes: psd (ADICEAN_00698, M7P0Q6)
  a 1,2-diacyl-sn-glycero-3-phospho-L-serine + H(+) = a 1,2-diacyl-sn-glycero-3-phosphoethanolamine + CO2 [RHEA:20828]
